Pentose phosphate pathway in Caulobacter zeae

Class: Carbohydrate degradation. Proteins placed by automatic annotation (unreviewed entries).

Sub-pathway: D-ribose 5-phosphate from D-ribulose 5-phosphate (non-oxidative stage)
Step 1 of 1: ribose-5-phosphate isomerase (EC 5.3.1.6). Genes: rpiA (SGCZBJ_01155, A0A2N5DRW4)
  aldehydo-D-ribose 5-phosphate = D-ribulose 5-phosphate [RHEA:14657]

Sub-pathway: D-glyceraldehyde 3-phosphate and beta-D-fructose 6-phosphate from D-ribose 5-phosphate and D-xylulose 5-phosphate (non-oxidative stage)
Step 2 of 3: transaldolase (EC 2.2.1.2). Genes: fsa (SGCZBJ_24615, A0A2N5CYD7)
  D-sedoheptulose 7-phosphate + D-glyceraldehyde 3-phosphate = D-erythrose 4-phosphate + beta-D-fructose 6-phosphate [RHEA:17053]

Sub-pathway: D-ribulose 5-phosphate from D-glucose 6-phosphate (oxidative stage)
Step 1 of 3: glucose-6-phosphate dehydrogenase (NADP(+)) (EC 1.1.1.49); glucose-6-phosphate dehydrogenase [NAD(P)(+)] (EC 1.1.1.363). Genes: zwf (SGCZBJ_18850, A0A2N5D7V6)
  D-glucose 6-phosphate + NADP(+) = 6-phospho-D-glucono-1,5-lactone + NADPH + H(+) [RHEA:15841]
Step 2 of 3: 6-phosphogluconolactonase (EC 3.1.1.31). Genes: pgl (SGCZBJ_18855, A0A2N5D7X9)
  6-phospho-D-glucono-1,5-lactone + H2O = 6-phospho-D-gluconate + H(+) [RHEA:12556]
